Organism: Thiopseudomonas denitrificans. Proteins placed by automatic annotation (unreviewed entries).

Sub-pathway: pyridoxal 5'-phosphate from pyridoxine 5'-phosphate
Step 1 of 1: pyridoxal 5'-phosphate synthase (EC 1.4.3.5). Genes: pdxH (DFQ45_101142, A0A4R6U130)
  pyridoxine 5'-phosphate + O2 = pyridoxal 5'-phosphate + H2O2 [RHEA:15149]
  pyridoxamine 5'-phosphate + O2 + H2O = pyridoxal 5'-phosphate + H2O2 + NH4(+) [RHEA:15817]

Pathway: pyridoxal 5'-phosphate salvage (cofactor metabolism) in Thiopseudomonas denitrificans.
